Oxidative phosphorylation in Sphingomonas palmae

Class: Energy metabolism. Proteins placed by automatic annotation (unreviewed entries).

Member: cytochrome-c oxidase (EC 7.1.1.9). Genes: SAMN05216382_2362 (A0A1H7RXK0), SAMN05216382_2811 (A0A1H7TSK8)
  4 Fe(II)-[cytochrome c] + O2 + 8 H(+)(in) = 4 Fe(III)-[cytochrome c] + 2 H2O + 4 H(+)(out) [RHEA:11436]
